Organism: Micromonospora endolithica. Proteins placed by automatic annotation (unreviewed entries).

Sub-pathway: L-kynurenine from L-tryptophan
Step 1 of 2: tryptophan 2,3-dioxygenase (EC 1.13.11.11). Genes: kynA (D7223_23605, A0A3A9Z1P7)
  L-tryptophan + O2 = N-formyl-L-kynurenine [RHEA:24536]

Pathway: L-tryptophan degradation via kynurenine pathway (amino-acid degradation) in Micromonospora endolithica.
